Thiamine diphosphate biosynthesis in Arthrobotrys flagrans

Class: Cofactor biosynthesis. Proteins placed by automatic annotation (unreviewed entries).

Sub-pathway: thiamine phosphate from 4-amino-2-methyl-5-diphosphomethylpyrimidine and 4-methyl-5-(2-phosphoethyl)-thiazole
Step 1 of 1: thiamine phosphate synthase (EC 2.5.1.3); hydroxyethylthiazole kinase (EC 2.7.1.50). Genes: DFL_001529 (A0A437A8I6)
  4-methyl-5-(2-phosphooxyethyl)-thiazole + 4-amino-2-methyl-5-(diphosphooxymethyl)pyrimidine + H(+) = thiamine phosphate + diphosphate [RHEA:22328]
  2-(2-carboxy-4-methylthiazol-5-yl)ethyl phosphate + 4-amino-2-methyl-5-(diphosphooxymethyl)pyrimidine + 2 H(+) = thiamine phosphate + CO2 + diphosphate [RHEA:47848]
  2-[(2R,5Z)-2-carboxy-4-methylthiazol-5(2H)-ylidene]ethyl phosphate + 4-amino-2-methyl-5-(diphosphooxymethyl)pyrimidine + 2 H(+) = thiamine phosphate + CO2 + diphosphate [RHEA:47844]
  5-(2-hydroxyethyl)-4-methylthiazole + ATP = 4-methyl-5-(2-phosphooxyethyl)-thiazole + ADP + H(+) [RHEA:24212]
